MapMan bin: Chromatin organisation
Species: Solanum lycopersicum
Database: MapMan bin assignment (MapMan store resource 539)
Identifier: 12
Child terms with annotated genes: Chromatin organisation > chromatin structure (87); Chromatin organisation > histone chaperone activities (27); Chromatin organisation > post-translational histone modification (196); Chromatin organisation > nucleosome remodeling (96); Chromatin organisation > DNA methylation (103); Chromatin organisation > DNA homeostasis (7); Chromatin organisation > organelle machinery (5)

Chromatin organisation > chromatin structure (87):
- H1 (histone H1)
- H2B-2 (histone H2B.2-like)
- H2B-3 (histone H2B.3)
- HTA6 (histone H2A.1-like)
- LOC101244086 (histone H2B.1-like)
- LOC101244346 (histone H2B)
- LOC101245134 (histone H2B-like)
- LOC101245495 (histone H1-like)
- LOC101245793 (histone H3.2)
- LOC101247008 (high mobility group B protein 7)
- LOC101247665 (probable histone H2A.1)
- LOC101247954 (high mobility group B protein 1)
- LOC101248710 (histone H1-like)
- LOC101248985 (histone H2AX-like)
- LOC101249339 (DEK domain-containing chromatin-associated protein 1-like)
- LOC101249807 (high mobility group B protein 9)
- LOC101250613 (DEK domain-containing chromatin-associated protein 4)
- LOC101251156 (high mobility group B protein 10)
- LOC101252186 (histone H2B.7-like)
- LOC101253792 (probable histone H2B.1)
- LOC101254197 (histone H3.3)
- LOC101254244 (DEK domain-containing chromatin-associated protein 4)
- LOC101255365 (probable histone H2AXb)
- LOC101256806 (probable histone H2AXb)
- LOC101257131 (HMG1/2-like protein)
- LOC101259842 (probable histone H2A.3)
- LOC101260571 (histone H3.2-like)
- LOC101260728 (probable histone H2A.3)
- LOC101262334 (high mobility group B protein 6-like)
- LOC101262690 (histone H2A.6)
- LOC101263314 (probable histone H2A.3)
- LOC101264401 (histone H4)
- LOC101264938 (DEK domain-containing chromatin-associated protein 1)
- LOC101264975 (histone H2AX-like)
- LOC101264987 (histone H2B)
- LOC101265586 (high mobility group B protein 15)
- LOC101265669 (histone H2A)
- LOC101267024 (histone H2B.3-like)
- LOC101267931 (probable histone H2A variant 1)
- LOC101268556 (histone H3.2-like)
- LOC101268740 (probable histone H2A variant 3)
- LOC104648016 (histone H2B.1-like)
- LOC104648545 (histone H2B.2-like)
- LOC138337027 (histone H2A-like)
- LOC138339555 (histone H2B-like)
- Solyc01g073970
- Solyc01g074000
- Solyc01g086820
- Solyc02g077480
- Solyc02g084240
- Solyc03g071620
- Solyc04g011390
- Solyc04g074580
- Solyc05g014810
- Solyc05g014820
- Solyc05g014830
- Solyc05g014840
- Solyc05g014860
- Solyc05g014870
- Solyc05g014880
- Solyc05g014940
- Solyc05g018486
- Solyc05g025980
- Solyc05g051500
- Solyc05g054610
- Solyc05g150113
- Solyc05g150134
- Solyc06g005420
- Solyc06g005430
- Solyc06g072240
- Solyc06g074790
- Solyc06g075830
- Solyc06g075850
- Solyc06g075930
- Solyc06g075960
- Solyc06g084090
- Solyc09g007590
- Solyc09g007610
- Solyc10g008910
- Solyc10g044580
- Solyc10g044980
- Solyc11g010230
- Solyc11g027890
- Solyc11g028120
- Solyc11g072840
- Solyc11g072860
- Solyc11g073250

Chromatin organisation > histone chaperone activities (27):
LOC101264476, Solyc08g063000, Solyc08g066010, Solyc06g069890, LOC101266569, LOC101257719, LOC101246887, LOC101260671, LOC101266922, LOC101245031, LOC101254449, Solyc03g034080, LOC101258212, MSI1, Solyc01g101030, LOC101255760, LOC101267299, Solyc02g021350, Solyc06g062680, Solyc02g067370, LOC101263686, Solyc10g006770, LOC101249078, LOC101250265, LOC101259798,
LOC101267318, LOC101246300

Chromatin organisation > post-translational histone modification (196):
EMF2, EZ1, EZ2, FIE, fin1, HDA1, HDA3, JJH1, JMJ6, LHP1, LOC101055531, LOC101243777, LOC101243988, LOC101244414, LOC101244542, LOC101244607, LOC101244888, LOC101245026, LOC101245071, LOC101245189, LOC101245213, LOC101245641, LOC101245653, LOC101245761, LOC101245846,
LOC101246749, LOC101246913, LOC101247139, LOC101247223, LOC101247254, LOC101247285, LOC101247436, LOC101247522, LOC101248114, LOC101248496, LOC101248772, LOC101248968, LOC101249101, LOC101249220, LOC101249316, LOC101249354, LOC101249438, LOC101249494, LOC101249559, LOC101249778, LOC101250245, LOC101250261, LOC101250743, LOC101251202, LOC101251224,
LOC101251316, LOC101251499, LOC101251648, LOC101251677, LOC101252026, LOC101252218, LOC101252312, LOC101252382, LOC101252527, LOC101252723, LOC101252999, LOC101253288, LOC101253298, LOC101253352, LOC101253486, LOC101253542, LOC101254833, LOC101254956, LOC101255419, LOC101255538, LOC101255680, LOC101256079, LOC101256546, LOC101256745, LOC101256760,
LOC101256864, LOC101257068, LOC101257133, LOC101257380, LOC101257425, LOC101257458, LOC101257733, LOC101257975, LOC101258184, LOC101258428, LOC101258611, LOC101258912, LOC101258940, LOC101259157, LOC101259213, LOC101259267, LOC101259364, LOC101259448, LOC101259658, LOC101259666, LOC101259821, LOC101260216, LOC101260232, LOC101260413, LOC101260505,
LOC101260909, LOC101260929, LOC101261508, LOC101261627, LOC101261714, LOC101261776, LOC101261810, LOC101262045, LOC101262421, LOC101262577, LOC101262595, LOC101263059, LOC101263241, LOC101264047, LOC101264075, LOC101264278, LOC101264639, LOC101265129, LOC101265193, LOC101265359, LOC101265411, LOC101265716, LOC101265938, LOC101266393, LOC101266484,
LOC101266753, LOC101267570, LOC101267780, LOC101267788, LOC101267804, LOC101267859, LOC101268032, LOC101268103, LOC101268442, LOC104647322, LOC138337024, LOC543925, MSI1, Solyc01g006680, Solyc01g068370, Solyc01g095890, Solyc02g064630, Solyc02g069740, Solyc02g077890, Solyc02g078790, Solyc02g081010, Solyc03g051927, Solyc03g051950, Solyc03g083240, Solyc03g083410,
Solyc03g093700, Solyc03g093710, Solyc03g093760, Solyc03g096880, Solyc03g114690, Solyc04g049120, Solyc04g080877, Solyc05g007760, Solyc05g014460, Solyc05g032770, Solyc06g009900, Solyc06g062350, Solyc06g083420, Solyc07g006060, Solyc07g008500, Solyc07g008580, Solyc07g015930, Solyc07g063450, Solyc07g063500, Solyc08g005240, Solyc08g065350, Solyc08g065810, Solyc08g065820, Solyc08g066400, Solyc08g075510,
Solyc08g076020, Solyc09g059997, Solyc09g060080, Solyc09g090630, Solyc09g091490, Solyc09g098260, Solyc10g024470, Solyc10g075030, Solyc11g065370, Solyc11g071250, Solyc11g073090, Solyc12g006710, Solyc12g049100, Solyc12g088540, Solyc12g088570, Solyc12g088620, Solyc12g088630, Solyc12g095830, Solyc12g096040, Solyc12g100290, VIN3

Chromatin organisation > nucleosome remodeling (96):
- LOC101243672 (DNA repair protein RAD5B)
- LOC101243943 (chromodomain-helicase-DNA-binding protein 3)
- LOC101245078 (uncharacterized LOC101245078)
- LOC101245230 (SWR1 complex subunit 6)
- LOC101245692 (protein CHROMATIN REMODELING 24)
- LOC101245796 (ATP-dependent helicase BRM)
- LOC101245879 (ISWI chromatin-remodeling complex ATPase CHR11)
- LOC101246405 (uncharacterized LOC101246405)
- LOC101246547 (switch 2)
- LOC101246885 (actin-related protein 7)
- LOC101247194 (uncharacterized LOC101247194)
- LOC101247829 (uncharacterized LOC101247829)
- LOC101248171 (protein CHROMATIN REMODELING 4)
- LOC101248354 (SWI/SNF complex component SNF12 homolog)
- LOC101248581 (protein EIN6 ENHANCER)
- LOC101248847 (putative SWI/SNF-related matrix-associated actin-dependent regulator of chromatin subfamily A member 3-like 1)
- LOC101248968 (transcription initiation factor TFIID subunit 14b)
- LOC101249085 (DNA repair protein RAD16-like)
- LOC101249962 (actin cytoskeleton-regulatory complex protein PAN1)
- LOC101250151 (transcriptional activator FHA1)
- LOC101250882 (SWR1 complex subunit 2)
- LOC101250901 (transcriptional activator FHA1)
- LOC101251257 (helicase-like transcription factor CHR28)
- LOC101251372 (GRF1-interacting factor 1-like)
- LOC101251457 (uncharacterized LOC101251457)
- LOC101251601 (ATP-dependent helicase rhp16-like)
- LOC101252108 (uncharacterized LOC101252108)
- LOC101252348 (uncharacterized LOC101252348)
- LOC101252814 (protein CHROMATIN REMODELING 8)
- LOC101252967 (protein CHROMATIN REMODELING 5)
- LOC101253085 (uncharacterized LOC101253085)
- LOC101253156 (peptidyl-prolyl cis-trans isomerase CYP71)
- LOC101253299 (homeobox-DDT domain protein RLT2)
- LOC101255388 (protein CHROMATIN REMODELING 25)
- LOC101256745 (ruvB-like protein 1)
- LOC101257425 (transcription initiation factor TFIID subunit 14b)
- LOC101257736 (armadillo repeat-containing protein LFR)
- LOC101258754 (uncharacterized LOC101258754)
- LOC101259506 (uncharacterized LOC101259506)
- LOC101259776 (DDT domain-containing protein DDR4)
- LOC101260036 (chromatin-remodeling ATPase INO80)
- LOC101260496 (F-box protein At3g54460)
- LOC101260515 (AT-rich interactive domain-containing protein 4)
- LOC101260649 (actin-related protein 5)
- LOC101260909 (actin-related protein 4)
- LOC101261531 (uncharacterized LOC101261531)
- LOC101261958 (armadillo repeat-containing protein LFR)
- LOC101261996 (uncharacterized LOC101261996)
- LOC101262045 (SWR1-complex protein 4)
- LOC101262223 (DDT domain-containing protein PTM-like)
- LOC101262595 (uncharacterized LOC101262595)
- LOC101262609 (uncharacterized LOC101262609)
- LOC101263831 (CHD3-type chromatin-remodeling factor PICKLE-like)
- LOC101264034 (actin-related protein 8)
- LOC101264507 (SWI/SNF complex component SNF12 homolog)
- LOC101264569 (protein CHROMATIN REMODELING 19)
- LOC101265365 (uncharacterized LOC101265365)
- LOC101266569 (WD-40 repeat-containing protein MSI2)
- LOC101266795 (DDT domain-containing protein PTM)
- LOC101267090 (DNA repair protein RAD5A)
- LOC101267413 (ISWI chromatin-remodeling complex ATPase CHR11-like)
- LOC101267451 (GRF1-interacting factor 3)
- LOC101267696 (uncharacterized LOC101267696)
- LOC101268002 (CHD3-type chromatin-remodeling factor PICKLE)
- LOC138347783 (uncharacterized LOC138347783)
- LUG1 (transcriptional corepressor LEUNIG)
- LUG2 (transcriptional corepressor LUG2)
- LUG3 (transcriptional corepressor LUG3)
- Solyc01g079690
- Solyc01g090650
- Solyc02g077660
- Solyc03g063220
- Solyc03g095680
- Solyc03g095690
- Solyc03g113500
- Solyc04g050150
- Solyc05g005640
- Solyc05g026470
- Solyc05g044510
- Solyc06g009600
- Solyc06g062350
- Solyc07g051960
- Solyc07g051970
- Solyc07g051980
- Solyc07g052020
- Solyc08g074500
- Solyc10g049750
- Solyc11g006230
- Solyc11g013400
- Solyc11g013410
- Solyc11g062010
- Solyc11g065160
- SWI3A (SWI/SNF complex subunit SWI3A)
- SWI3B (SWI/SNF complex subunit SWI3B)
- SWI3C (SWI/SNF complex subunit SWI3C)
- SWI3D (SWI/SNF complex subunit SWI3D)

Chromatin organisation > DNA methylation (103):
- LOC101250435 (RNA polymerase II C-terminal domain phosphatase-like 2)
- Solyc07g008170
- AGO4D (Argonaute 4D)
- AGO4B (Argonaute 4B)
- Solyc01g105780
- Solyc01g006100
- LOC101256960 (uncharacterized LOC101256960)
- MBD5 (methyl-CpG-binding domain-containing protein 5)
- LOC101249843 (trihelix transcription factor ASR3)
- Solyc09g082430
- Solyc10g018450
- LOC101265733 (protein INVOLVED IN DE NOVO 2)
- Solyc05g023670
- LOC101258444 (protein DEFECTIVE IN MERISTEM SILENCING 3)
- LOC101262122 (SNF2 domain-containing protein CLASSY 1-like)
- Solyc06g005550
- MET1 (DNA (cytosine-5)-methyltransferase 1)
- LOC101249559 (histidine-containing phosphotransfer protein 1)
- Solyc04g040053
- DML3 (DNA demethylase 3)
- Solyc03g083170
- LOC101247931 (RNA-directed DNA methylation 4)
- DRM5 (DNA (cytosine-5)-methyltransferase)
- Solyc07g007230
- Solyc01g067965
- Solyc10g045190
- Solyc02g069810
- AGO6 (Argonaute 6)
- LOC101247940 (uncharacterized LOC101247940)
- LOC101246504 (protein SAWADEE HOMEODOMAIN HOMOLOG 1)
- LOC101266384 (RNA polymerase II C-terminal domain phosphatase-like 1)
- AGO4A (argonaute 4A)
- Solyc11g073080
- LOC101265659 (increased DNA methylation 1)
- Solyc06g051810
- Solyc04g047820
- Solyc11g008150
- LOC101268173 (histone-lysine N-methyltransferase family member SUVH9-like)
- LOC101267583 (ribonuclease 3-like protein 2)
- LOC101246200 (protein MICRORCHIDIA 2-like)
- LOC138339660 (uncharacterized LOC138339660)
- LOC101255451 (ATP-dependent DNA helicase DDM1-like)
- LOC101267351 (histone-lysine N-methyltransferase family member SUVH9-like)
- LOC101266874 (protein CHROMATIN REMODELING 35)
- Solyc10g018460
- DRM7 (DNA (cytosine-5)-methyltransferase)
- DML4 (DNA demethylase 4)
- Solyc11g068910
- AGO3 (Argonaute 3)
- LOC101251280 (ATPase family AAA domain-containing protein)
- Solyc10g018470
- LOC101244850 (ASI1-immunoprecipitated protein 2)
- Solyc06g051990
- Solyc01g009920
- Solyc03g116680
- DRM6 (DNA (cytosine-5)-methyltransferase)
- CMT4 (DNA (cytosine-5)-methyltransferase)
- LOC101262870 (increased DNA methylation 2)
- LOC101246893 (uncharacterized LOC101246893)
- Solyc06g076210
- LOC101256958 (protein SAWADEE HOMEODOMAIN HOMOLOG 1)
- LOC101258606 (histone-lysine N-methyltransferase, H3 lysine-9 specific SUVH1)
- LOC101245442 (protein MICRORCHIDIA 7-like)
- Solyc04g050720
- DML2 (DNA demethylase 2)
- DCL3 (endoribonuclease Dicer homolog 3a)
- Solyc10g049990
- Solyc06g076200
- LOC101250389 (RNA-dependent RNA polymerase 2)
- Solyc07g015930
- AGO2A (argonaute 2A)
- LOC101248358 (ATP-dependent DNA helicase DDM1)
- Solyc04g040010
- LOC101249403 (protein ENHANCED DOWNY MILDEW 2)
- Solyc09g009080
- Solyc10g051140
- Solyc09g082440
- LOC101248841 (zinc finger CCCH domain-containing protein 44)
- Solyc09g082050
- LOC101252891 (protein MICRORCHIDIA 6-like)
- LOC101244470 (factor of DNA methylation 1)
- LOC101262810 (F-box/kelch-repeat protein At5g42350)
- Solyc04g076270
- LOC101268537 (protein ANTI-SILENCING 1)
- Solyc01g060210
- Solyc05g047450
- LOC101246438 (protein argonaute 4-like)
- Solyc04g040020
- CMT2 (DNA (cytosine-5)-methyltransferase CMT2)
- LOC101246668 (protein MICRORCHIDIA 6-like)
- Solyc01g015060
- LOC101264256 (protein SAWADEE HOMEODOMAIN HOMOLOG 2)
- Solyc09g082420
- LOC101253130 (uncharacterized LOC101253130)
- Solyc10g081760
- LOC101264121 (E3 ubiquitin-protein ligase ORTHRUS 2)
- LOC101259218 (methyl-CpG-binding domain-containing protein 11-like)
- LOC101249746 (protein SAWADEE HOMEODOMAIN HOMOLOG 2-like)
- LOC101262625 (methyl-CpG-binding domain-containing protein 11)
- Solyc02g069270
- LOC101249221 (ASI1-immunoprecipitated protein 1)
- LOC101266383 (uncharacterized LOC101266383)
- Solyc02g084520

Chromatin organisation > DNA homeostasis (7):
LOC101255372, LOC101256181, LOC101257464, LOC101261403, LOC101265342, Solyc02g078920, tbn1

Chromatin organisation > organelle machinery (5):
LOC101245505, LOC101253218, LOC101259105, LOC101265679, Solyc08g005590
